Carbohydrate-active enzymes of one genome, by CAZy family (locus or protein name [GenBank protein]).
Glycoside Hydrolases (GH) in 9 proteins; GlycosylTransferases (GT) in 21 proteins; Carbohydrate Esterases (CE) in 1 proteins; Carbohydrate-Binding Modules (CBM) in 3 proteins

GH3
  A6J54_12705 [ARB72645.1]
GH23
  A6J54_04140 [ARB71049.1]
  A6J54_07355 [ARB71532.1]
GH23+CBM50+CBM50
  A6J54_08365 [ARB71690.1]
GH65
  A6J54_00395 [ARB70458.1]
GH102
  A6J54_02580 [ARB70804.1]
GH103
  A6J54_08465 [ARB71706.1]
GH108
  A6J54_09690 [ARB71908.1]
GHnc
  A6J54_01160 [ARB70576.1]
GT2
  A6J54_04250 [ARB71069.1]
  A6J54_05775 [ARB71303.1]
  A6J54_08740 [ARB71749.1]
  A6J54_12155 (fragment) [ARB72290.1]
GT4
  A6J54_05015 [ARB71186.1]
  A6J54_05770 [ARB71302.1]
  A6J54_03630 [ARB72510.1]
  A6J54_10815 [AVH82579.1]
GT9
  A6J54_06925 [ARB71467.1]
  A6J54_02845 [ARB70842.1]
GT19
  A6J54_01605 [ARB70641.1]
GT25
  A6J54_04265 [ARB71072.1]
  A6J54_04255 [ARB71070.1]
GT28
  A6J54_00160 [ARB70425.1]
GT30
  A6J54_02735 [ARB70824.1]
GT38
  A6J54_02335 [ARB70769.1]
GT51
  A6J54_00560 [ARB70487.1]
  A6J54_05100 [ARB71202.1]
GT52
  A6J54_10325 [ARB72005.1]
GT107+GT107
  A6J54_02265 [ARB70757.1]
GT119
  A6J54_00165 [ARB72464.2]
CE11
  A6J54_02720 [ARB70821.1]
CBM50
  A6J54_02120 [ARB70731.1]
CBM50+CBM50
  A6J54_07210 [ARB71511.1]

Name of this entry: Neisseria meningitidis FDAARGOS_215.